Glycosylphosphatidylinositol-anchor biosynthesis in Actinoalloteichus hoggarensis

Class: Glycolipid biosynthesis. Proteins placed by automatic annotation (unreviewed entries).

Other members. Genes: AHOG_01055 (A0A221VWJ9)
